Organism: Homo sapiens

Components:
PHACTR2 (Phosphatase and actin regulator 2, UniProt O75167)
ACTA2 (Actin, aortic smooth muscle, UniProt P62736)
ACTBL2 (Beta-actin-like protein 2, UniProt Q562R1)
LRRC20 (Leucine-rich repeat-containing protein 20, UniProt Q8TCA0)

hu.MAP: huMAP3_07772.1
Evidence: machine learning method evidence used in automatic assertion (ECO:0008004)

Complex: Predicted complex ACTA2-ACTBL2-LRRC20-PHACTR2
Complex Portal accession: CPX-17186